Organism: Hujiaoplasma nucleasis. Proteins placed by automatic annotation (unreviewed entries).

Sub-pathway: adenosylcobalamin from cob(II)yrinate a,c-diamide
Step 2 of 7: corrinoid adenosyltransferase (EC 2.5.1.17). Genes: HF295_06600 (A0A7L6N2P6)
  2 cob(II)yrinate a,c diamide + reduced [electron-transfer flavoprotein] + 2 ATP = 2 adenosylcob(III)yrinate a,c-diamide + 2 triphosphate + oxidized [electron-transfer flavoprotein] + 3 H(+) [RHEA:11528]
  2 cob(II)alamin + reduced [electron-transfer flavoprotein] + 2 ATP = 2 adenosylcob(III)alamin + 2 triphosphate + oxidized [electron-transfer flavoprotein] + 3 H(+) [RHEA:28671]

Pathway: adenosylcobalamin biosynthesis (cofactor biosynthesis) in Hujiaoplasma nucleasis.
